# Endocytosis - Talaromyces marneffei
KEGG pathway tmf04144
Organism: Talaromyces marneffei (Eukaryotes > Fungi > Ascomycetes > Eurotiomycetes)
The steps and any description are KEGG's general ones. This genome's genes are matched to them by orthology.
Class: Cellular Processes > Transport and catabolism

Endocytosis is a mechanism for cells to remove ligands, nutrients, and plasma membrane (PM) proteins, and lipids from the cell surface, bringing them into the cell interior. Transmembrane proteins entering through clathrin-dependent endocytosis (CDE) have sequences in their cytoplasmic domains that bind to the APs (adaptor-related protein complexes) and enable their rapid removal from the PM. In addition to APs and clathrin, there are numerous accessory proteins including dynamin. Depending on the various proteins that enter the endosome membrane, these cargoes are sorted to distinct destinations. Some cargoes, such as nutrient receptors, are recycled back to the PM. Ubiquitylated membrane proteins, such as activated growth-factor receptors, are sorted into intraluminal vesicles and eventually end up in the lysosome lumen via multivesicular endosomes (MVEs). There are distinct mechanisms of clathrin-independent endocytosis (CIE) depending upon the cargo and the cell type.

[Interactions and regulation (reference wiring, genes placed by orthology)]
EYB26_009670 [VPS45] binds EYB26_000606 [RBSN].
EYB26_005329 [CHMP5] binds EYB26_003271 [VPS4].
EYB26_003271 [VPS4] binds EYB26_008341 [VTA1].
EYB26_002310 [CHMP7] binds EYB26_001058 [CHMP4A_B].
EYB26_001058 [CHMP4A_B] binds EYB26_001207 [PDCD6IP].
EYB26_009159 [CHMP1] binds the complex of EYB26_003271 [VPS4] + EYB26_008341 [VTA1] and EYB26_001882 [CHMP2A].
EYB26_001490 [HGS] binds EYB26_001501 [STAM].

[Genes]
EYB26_000553: uncharacterized protein [K07941]
EYB26_009024: uncharacterized protein [K00889; EC 2.7.1.68]
EYB26_002324: uncharacterized protein [K01115; EC 3.1.4.4]
EYB26_007384: uncharacterized protein [K01115; EC 3.1.4.4]
EYB26_009099: uncharacterized protein [K01115; EC 3.1.4.4]
EYB26_007121: uncharacterized protein [K04646]
EYB26_004607: uncharacterized protein [K11824]
EYB26_003484: uncharacterized protein [K11825]
EYB26_004457: uncharacterized protein [K11826]
EYB26_006141: uncharacterized protein [K11827]
EYB26_000578: uncharacterized protein [K12562]
EYB26_003448: uncharacterized protein [K12471]
EYB26_003885: uncharacterized protein [K12471]
EYB26_007017: uncharacterized protein [K12472]
EYB26_006051: uncharacterized protein [K19366]
EYB26_000999: uncharacterized protein [K10591; EC 2.3.2.26]
EYB26_000351: uncharacterized protein [K23612]
EYB26_002907: uncharacterized protein [K17260]
EYB26_001693: uncharacterized protein [K18584]
EYB26_003381: uncharacterized protein [K05757]
EYB26_008499: uncharacterized protein [K05758]
EYB26_005157: uncharacterized protein [K05756]
EYB26_000299: uncharacterized protein [K05755]
EYB26_000837: uncharacterized protein [K05754]
EYB26_006921: uncharacterized protein [K03283]
EYB26_007650: uncharacterized protein [K03283]
EYB26_002510: uncharacterized protein [K10364]
EYB26_008540: uncharacterized protein [K10365]
EYB26_000997: uncharacterized protein [K18467]
EYB26_005423: uncharacterized protein [K18466]
EYB26_000498: uncharacterized protein [K18468]
EYB26_008886: uncharacterized protein [K17918]
EYB26_001493: uncharacterized protein [K11839; EC 3.4.19.12]
EYB26_009768: uncharacterized protein [K11866; EC 3.4.19.12]
EYB26_001602: uncharacterized protein [K07897; EC 3.6.5.2]
EYB26_001490: uncharacterized protein [K12182]
EYB26_001501: uncharacterized protein [K04705]
EYB26_002810: uncharacterized protein [K12184]
EYB26_004898: uncharacterized protein [K12188]
EYB26_004583: uncharacterized protein [K12190]
EYB26_005444: uncharacterized protein [K12189]
EYB26_001017: uncharacterized protein [K12195]
EYB26_001058: uncharacterized protein [K12194]
EYB26_002166: uncharacterized protein [K12193]
EYB26_001882: uncharacterized protein [K12191]
EYB26_002310: uncharacterized protein [K15053]
EYB26_003271: uncharacterized protein [K12196]
EYB26_008341: uncharacterized protein [K12199]
EYB26_009159: uncharacterized protein [K12197]
EYB26_005329: uncharacterized protein [K12198]
EYB26_001207: uncharacterized protein [K12200]
EYB26_005199: uncharacterized protein [K17917]
EYB26_001128: uncharacterized protein [K04513]
EYB26_000833: uncharacterized protein [K07889]
EYB26_007088: uncharacterized protein [K07889]
EYB26_000606: uncharacterized protein [K12481]
EYB26_009670: uncharacterized protein [K12479]
EYB26_005189: uncharacterized protein [K17919]
EYB26_004665: uncharacterized protein [K07901]
EYB26_005502: uncharacterized protein [K07904]
EYB26_000057: uncharacterized protein [K10396; EC 5.6.1.3]
EYB26_005786: uncharacterized protein [K04393]
EYB26_001523: uncharacterized protein [K12486]
EYB26_005597: uncharacterized protein [K12488]
EYB26_002205: uncharacterized protein [K12492]
EYB26_004758: uncharacterized protein [K12493]
EYB26_007387: uncharacterized protein [K18442]
EYB26_001565: uncharacterized protein [K18443]
EYB26_003039: uncharacterized protein [K07937]
